Minicystis-rosea (paromita98/RECONSTRUCTION-OF-GENOME-SCALE-METABOLIC-MODEL): 4-nitrophenol degradation I
Organism: Minicystis rosea
5 reactions and 9 genes.

- H2O + NAD + 4-Hydroxymuconic semialdehyde -> 2 H+ + NADH + Maleylacetate in the cytosol. 4-Hydroxymuconic-semialdehyde:NAD+ oxidoreductase (EC 1.2.1.61), encoded by NZ_CP016211_1_13020387_13018873 or NZ_CP016211_1_14442815_14441388 or NZ_CP016211_1_15299171_15297720 or NZ_CP016211_1_15517313_15515907 or NZ_CP016211_1_2927564_2926212 or NZ_CP016211_1_3965254_3966495 or NZ_CP016211_1_6107717_6108952 or NZ_CP016211_1_6728941_6727532.
- H+ + NADH + Maleylacetate -> NAD + 3-Oxoadipate in the cytosol. 3-oxoadipate:NAD+ oxidoreductase (EC 1.3.1.32), encoded by NZ_CP016211_1_13020387_13018873 or NZ_CP016211_1_14442494_14441388 or NZ_CP016211_1_15299171_15297720 or NZ_CP016211_1_15517313_15515907 or NZ_CP016211_1_2927564_2926212 or NZ_CP016211_1_3965254_3966495 or NZ_CP016211_1_6728941_6727532.
- H+ + NADPH + Maleylacetate -> NADP + 3-Oxoadipate in the cytosol. 3-oxoadipate:NADP+ oxidoreductase (EC 1.3.1.32), encoded by NZ_CP016211_1_13020387_13018873 or NZ_CP016211_1_14442494_14441388 or NZ_CP016211_1_15299171_15297720 or NZ_CP016211_1_15517313_15515907 or NZ_CP016211_1_2927564_2926212 or NZ_CP016211_1_3965254_3966495 or NZ_CP016211_1_6728941_6727532.
- H+ + NADPH + Chinone -> NADP + Quinol in the cytosol. NADPH:p-benzoquinone oxidoreductase (EC 1.6.5.6), no gene assigned.
- H+ + NADH + 5-Methylmaleylacetate -> NAD + 2-Methyl-3-oxoadipate in the cytosol. maleylacetate reductase (EC 1.3.1.32), encoded by NZ_CP016211_1_13020387_13018873 or NZ_CP016211_1_14442494_14441388 or NZ_CP016211_1_15299171_15297720 or NZ_CP016211_1_15517313_15515907 or NZ_CP016211_1_2927564_2926212 or NZ_CP016211_1_3965254_3966495 or NZ_CP016211_1_6728941_6727532.